L-lysine biosynthesis via DAP pathway in Actinomyces massiliensis F0489

Class: Amino-acid biosynthesis. Proteins placed by automatic annotation (unreviewed entries).

Sub-pathway: (S)-tetrahydrodipicolinate from L-aspartate
Step 1 of 4: aspartate kinase (EC 2.7.2.4). Genes: lysC (HMPREF1318_2548, J0N2B4)
  L-aspartate + ATP = 4-phospho-L-aspartate + ADP [RHEA:23776]
Step 2 of 4: aspartate-semialdehyde dehydrogenase (EC 1.2.1.11). Genes: asd (HMPREF1318_2549, J1GZD2)
  L-aspartate 4-semialdehyde + phosphate + NADP(+) = 4-phospho-L-aspartate + NADPH + H(+) [RHEA:24284]
Step 3 of 4: 4-hydroxy-tetrahydrodipicolinate synthase (EC 4.3.3.7). Genes: dapA (HMPREF1318_0251, J0NHY8)
  L-aspartate 4-semialdehyde + pyruvate = (2S,4S)-4-hydroxy-2,3,4,5-tetrahydrodipicolinate + H2O + H(+) [RHEA:34171]
Step 4 of 4: 4-hydroxy-tetrahydrodipicolinate reductase (EC 1.17.1.8). Genes: dapB (HMPREF1318_0248, J1HFW8)
  (S)-2,3,4,5-tetrahydrodipicolinate + NADP(+) + H2O = (2S,4S)-4-hydroxy-2,3,4,5-tetrahydrodipicolinate + NADPH + H(+) [RHEA:35331]
  (S)-2,3,4,5-tetrahydrodipicolinate + NAD(+) + H2O = (2S,4S)-4-hydroxy-2,3,4,5-tetrahydrodipicolinate + NADH + H(+) [RHEA:35323]

Sub-pathway: DL-2,6-diaminopimelate from (S)-tetrahydrodipicolinate
Step 1 of 1: diaminopimelate dehydrogenase (EC 1.4.1.16). Genes: HMPREF1318_2338 (J0N3E6)
  meso-2,6-diaminopimelate + NADP(+) + H2O = (S)-2-amino-6-oxoheptanedioate + NH4(+) + NADPH + H(+) [RHEA:13561]

Sub-pathway: LL-2,6-diaminopimelate from (S)-tetrahydrodipicolinate (succinylase route)
Step 1 of 3: 2,3,4,5-tetrahydropyridine-2,6-dicarboxylate N-succinyltransferase (EC 2.3.1.117). Genes: dapD (HMPREF1318_0422, J0X530)
  (S)-2,3,4,5-tetrahydrodipicolinate + succinyl-CoA + H2O = (S)-2-succinylamino-6-oxoheptanedioate + CoA [RHEA:17325]

Sub-pathway: DL-2,6-diaminopimelate from LL-2,6-diaminopimelate
Step 1 of 1: diaminopimelate epimerase (EC 5.1.1.7). Genes: dapF (HMPREF1318_0056, J1H2J7)
  (2S,6S)-2,6-diaminopimelate = meso-2,6-diaminopimelate [RHEA:15393]

Sub-pathway: L-lysine from DL-2,6-diaminopimelate
Step 1 of 1: diaminopimelate decarboxylase (EC 4.1.1.20). Genes: lysA (HMPREF1318_1251, J0MUE8)
  meso-2,6-diaminopimelate + H(+) = L-lysine + CO2 [RHEA:15101]
